UDP-alpha-D-xylose biosynthesis in Neoundibacterium piscinae

Class: Nucleotide-sugar biosynthesis. Proteins placed by automatic annotation (unreviewed entries).

Other members. Genes: EJG51_010200 (A0A6M4A4A5)
